Organism: Aegilops tauschii

Inferred computationally, by protein orthology, from the curated rice pathway; names of forms and residue numbers follow that pathway's proteins.

Steps (the source gives no order):

(1) Efflux of UDP-Glucose
Inputs: UDP-Glc [cytosol]
Outputs: UDP-Glc [extracellular region]
Catalysed by: STAR1:STAR2 [plasma membrane], UDP-glucose transmembrane transporter activity
Where:
  UDP-Glc = UDP-alpha-D-glucose(2-)
  STAR1:STAR2 = complex of Homologues of STAR1, LOC109749564
  Homologues of STAR1 = any of LOC109783663, LOC109732232, AET4Gv20787600

(2) Influx of Mg++
Inputs: Mg2+ [extracellular region]
Outputs: Mg2+ [cytosol]
Catalysed by: AET3Gv20848600 [plasma membrane], magnesium ion transmembrane transporter activity

(3) Sequesteration of Al
Inputs: Al3+ [cytosol]
Outputs: Al3+ [plant-type vacuole lumen]
Catalysed by: AET5Gv20912400 [plant-type vacuole membrane], ABC-type transporter activity
Where:
  Al3+ = aluminium(3+)

(4) Efflux of citrate
Inputs: CIT [cytosol]
Outputs: CIT [extracellular region]
Catalysed by: LOC109783522 [plasma membrane], citrate transmembrane transporter activity
Where:
  CIT = citrate(3-)

Genes (7): AET3Gv20848600, AET4Gv20787600, AET5Gv20912400, LOC109732232, LOC109749564, LOC109783522, LOC109783663

Name of the pathway: Response to Aluminum stress
Plant Reactome R-ATA-9639136; GO: response to aluminum ion (GO:0010044)

Parent pathway: Response to heavy metals